MapMan bin: Coenzyme metabolism > FMN/FAD biosynthesis > FAD pyrophosphatase
Species: Oryza sativa ssp. japonica
Database: MapMan bin assignment (PLAZA 5.0)
Identifier: 7.10.12
Parent bin: Coenzyme metabolism > FMN/FAD biosynthesis

Genes assigned to this bin (1):
- LOC4347801 (nudix hydrolase 23, chloroplastic)
